A KEGG organism pathway
Organism: Euzebya pacifica (Prokaryotes > Bacteria > Actinomycetota > Euzebya)
Projected from a reference pathway through KEGG orthologs, so not all of it need apply to this organism.

Reactions:
- L-Glutamate => L-Glutamyl 5-phosphate. ATP + L-Glutamate <=> ADP + L-Glutamyl 5-phosphate (R00239, EC 2.7.2.11). Catalysed by glutamate 5-kinase: DVS28_a1580.
- L-Glutamyl 5-phosphate => L-Glutamate 5-semialdehyde. L-Glutamate 5-semialdehyde + Orthophosphate + NADP+ <=> L-Glutamyl 5-phosphate + NADPH + H+ (R03313, EC 1.2.1.41). Catalysed by glutamate-5-semialdehyde dehydrogenase: DVS28_a1813.

Name of this pathway: Carbapenem biosynthesis - Euzebya pacifica
KEGG pathway euz00332
Class: Metabolism > Biosynthesis of other secondary metabolites

Carbapenems are broad-spectrum beta-lactam antibiotics, which are often considered as the antibiotics of last resort. A naturally occurring carbapenem, thienamycin, was first discovered in Streptomyces cattleya. This diagram shows how a simple carbapenem, carbapenem-3-carboxylate, is synthesized from malonyl-CoA and pyrroline-5-carboxylate. For structurally complex carbapenems, such as thienamycin, olivanic acid, epi-thienamycin and carbapenems of the OA-6129 group, uncertainty remains about the mechanism and timing for the inversion of the C-5 carbapenam bridgehead, the desaturation of the C-2/C-3 bond and the attachment of the C-2 and C-6 side chains.
